Protein lipoylation via exogenous pathway in Jeotgalicoccus meleagridis

Class: Protein modification. Proteins placed by automatic annotation (unreviewed entries).

Sub-pathway: protein N(6)-(lipoyl)lysine from lipoate
Step 1 of 2: lipoate--protein ligase (EC 6.3.1.20). Genes: lplJ_1 (JEODO184_02104, A0A6V7RR32), lplJ_2 (JEODO184_02148, A0A6V7RRB8)
  L-lysyl-[lipoyl-carrier protein] + (R)-lipoate + ATP = N(6)-[(R)-lipoyl]-L-lysyl-[lipoyl-carrier protein] + AMP + diphosphate + H(+) [RHEA:49288]
